L-proline biosynthesis in Photobacterium sanctipauli

Class: Amino-acid biosynthesis. Proteins placed by automatic annotation (unreviewed entries).

Sub-pathway: L-glutamate 5-semialdehyde from L-glutamate
Step 1 of 2: glutamate 5-kinase (EC 2.7.2.11). Genes: proB (C9I98_11890, A0A2T3NTU6)
  L-glutamate + ATP = L-glutamyl 5-phosphate + ADP [RHEA:14877]
Step 2 of 2: glutamate-5-semialdehyde dehydrogenase (EC 1.2.1.41). Genes: proA (C9I98_11885, A0A2T3NTV4)
  L-glutamate 5-semialdehyde + phosphate + NADP(+) = L-glutamyl 5-phosphate + NADPH + H(+) [RHEA:19541]

Sub-pathway: L-proline from L-glutamate 5-semialdehyde
Step 1 of 1: pyrroline-5-carboxylate reductase (EC 1.5.1.2). Genes: proC (C9I98_16030, A0A2T3NQM0)
  L-proline + NADP(+) = (S)-1-pyrroline-5-carboxylate + NADPH + 2 H(+) [RHEA:14109]
  L-proline + NAD(+) = (S)-1-pyrroline-5-carboxylate + NADH + 2 H(+) [RHEA:14105]
